MapMan bin: Protein homeostasis > ubiquitin-proteasome system > ubiquitin-fold protein conjugation > MUB conjugation
Species: Medicago truncatula
Database: MapMan bin assignment (PLAZA 5.0)
Identifier: 19.2.2.5
Parent bin: Protein homeostasis > ubiquitin-proteasome system > ubiquitin-fold protein conjugation
Child terms with annotated genes: Protein homeostasis > ubiquitin-proteasome system > ubiquitin-fold protein conjugation > MUB conjugation > ubiquitin-fold protein (MUB) (8); Protein homeostasis > ubiquitin-proteasome system > ubiquitin-fold protein conjugation > MUB conjugation > conjugation E2 protein (6)

Protein homeostasis > ubiquitin-proteasome system > ubiquitin-fold protein conjugation > MUB conjugation > ubiquitin-fold protein (MUB) (8):
Medtr7g027017, Medtr7g108180, Medtr6g013820, Medtr7g027300, Medtr8g096390, Medtr5g061310, Medtr8g096380, Medtr7g012560

Protein homeostasis > ubiquitin-proteasome system > ubiquitin-fold protein conjugation > MUB conjugation > conjugation E2 protein (6):
Medtr7g116940, Medtr4g073240, Medtr1g021150, Medtr5g075580, Medtr8g071040, Medtr3g062450
